Arginine and proline metabolism in Bifidobacterium coryneforme Bma6
Subsystem of AGORA2 Bifidobacterium coryneforme Bma6, a genome-scale metabolic model of Bifidobacterium coryneforme Bma6, version 2.01. It holds 10 reactions and 8 genes.

reaction | equation | compartment | EC | gene rule | PMID
5-deoxyadenosine nuclosidase | 5-Deoxyadenosine + Water => 5-deoxyribose + Adenine | cytosol | - | - | -
L-Erythro-4-Hydroxyglutamate:2-Oxoglutarate Aminotransferase | 2-Oxoglutarate + erythro-4-hydroxy-L-glutamate(1-) => 4-hydroxy-2-oxoglutarate(2-) + L-glutamate | cytosol | 2.6.1.1 | Bifidobacterium_coryneforme_Bma6__.RAST.CDS.1233 | -
2-dehydro-3-deoxy-phosphogluconate aldolase | 4-hydroxy-2-oxoglutarate(2-) <=> glyoxylate + Pyruvate | cytosol | 4.1.2.14 | Bifidobacterium_coryneforme_Bma6__.RAST.CDS.1180 and Bifidobacterium_coryneforme_Bma6__.RAST.CDS.1180 | -
glutamate 5-kinase | ATP + L-glutamate => ADP + L-Glutamate 5-phosphate | cytosol | 2.7.2.11 | Bifidobacterium_coryneforme_Bma6__.RAST.CDS.1234 | -
Glutamate-5-semialdehyde dehydrogenase, reversible | L-Glutamate 5-phosphate + proton + Nicotinamide adenine dinucleotide phosphate - reduced <=> L-Glutamate 5-semialdehyde + Nicotinamide adenine dinucleotide phosphate + hydrogenphosphate | cytosol | 1.2.1.41 | Bifidobacterium_coryneforme_Bma6__.RAST.CDS.591 | -
ornithine transacetylase | N(2)-acetyl-L-ornithine + L-glutamate <=> N-acetyl-L-glutamate(2-) + Ornithine | cytosol | 2.3.1.35 | Bifidobacterium_coryneforme_Bma6__.RAST.CDS.881 | -
acetylglutamate kinase | N-acetyl-L-glutamate(2-) + ATP => N-acetyl-L-gamma-glutamyl phosphate(3-) + ADP | cytosol | 2.7.2.8 | Bifidobacterium_coryneforme_Bma6__.RAST.CDS.880 | -
methylthioadenosine nucleosidase | 5-Methylthioadenosine + Water => 5-Methylthio-D-ribose + Adenine | cytosol | 3.2.2.16 | Bifidobacterium_coryneforme_Bma6__.RAST.CDS.1213 and Bifidobacterium_coryneforme_Bma6__.RAST.CDS.1213 | -
L-ProlineNADP+ 5-oxidoreductase | Nicotinamide adenine dinucleotide phosphate + L-proline <=> 1-Pyrroline-5-carboxylate + 2 proton + Nicotinamide adenine dinucleotide phosphate - reduced | cytosol | 1.5.1.2 | Bifidobacterium_coryneforme_Bma6__.RAST.CDS.825 | -
L-ProlineNAD+ 5-Oxidoreductase | Nicotinamide adenine dinucleotide + L-proline => 1-Pyrroline-5-carboxylate + 2 proton + Nicotinamide adenine dinucleotide - reduced | cytosol | 1.5.1.2, 1.5.99.8 | Bifidobacterium_coryneforme_Bma6__.RAST.CDS.825 | -